Organism: Mytilus coruscus. Proteins placed by automatic annotation (unreviewed entries).

Sub-pathway: L-homocysteine from S-adenosyl-L-homocysteine
Step 1 of 1: adenosylhomocysteinase (EC 3.13.2.1). Genes: MCOR_1063 (A0A6J7ZXQ1), MCOR_30733 (A0A6J8CI36)
  S-adenosyl-L-homocysteine + H2O = L-homocysteine + adenosine [RHEA:21708]

Pathway: L-homocysteine biosynthesis (amino-acid biosynthesis) in Mytilus coruscus.
